Photosynthesis > photophosphorylation > photosystem I > LHC-I complex
Beta vulgaris subsp. vulgaris, MapMan bin assignment (MapMan store resource 534)

Identifier: 1.1.4.1
Parent bin: Photosynthesis > photophosphorylation > photosystem I
Child terms with annotated genes: Photosynthesis > photophosphorylation > photosystem I > LHC-I complex > component LHCa1 (1); Photosynthesis > photophosphorylation > photosystem I > LHC-I complex > component LHCa2 (1); Photosynthesis > photophosphorylation > photosystem I > LHC-I complex > component LHCa3 (1); Photosynthesis > photophosphorylation > photosystem I > LHC-I complex > component LHCa4 (1); Photosynthesis > photophosphorylation > photosystem I > LHC-I complex > component LHCa5 (1); Photosynthesis > photophosphorylation > photosystem I > LHC-I complex > component LHCa6 (1)

Photosynthesis > photophosphorylation > photosystem I > LHC-I complex > component LHCa1 (1):
bv2_047600_uhic

Photosynthesis > photophosphorylation > photosystem I > LHC-I complex > component LHCa2 (1):
bv2_033010_pnos

Photosynthesis > photophosphorylation > photosystem I > LHC-I complex > component LHCa3 (1):
bv1_021010_dyhz

Photosynthesis > photophosphorylation > photosystem I > LHC-I complex > component LHCa4 (1):
bv5_114540_xkts

Photosynthesis > photophosphorylation > photosystem I > LHC-I complex > component LHCa5 (1):
bv4_089040_okwg

Photosynthesis > photophosphorylation > photosystem I > LHC-I complex > component LHCa6 (1):
- bv8_190730_noee
